MapMan bin: Nucleotide metabolism > purines > ribonucleotide (RN) anabolism > adenylosuccinate lyase
Species: Spirodela polyrhiza
Database: MapMan bin assignment (PLAZA 5.0)
Identifier: 6.1.1.8
Parent bin: Nucleotide metabolism > purines > ribonucleotide (RN) anabolism

Genes assigned to this bin (1):
- Spipo0G0001700
